A KEGG organism pathway
Organism: Pseudomonas rhodesiae (Prokaryotes > Bacteria > other Gammaproteobacteria > Pseudomonas)
Genes are placed on KEGG's reference pathway by orthology. The organism may not use every step.

Reaction sequence 1
(1) Uracil <=> 5,6-Dihydrouracil. 5,6-Dihydrouracil + NAD+ <=> Uracil + NADH + H+ (R00977, EC 1.3.1.1). Catalysed by dihydropyrimidine dehydrogenase (NAD+) subunit PreT: HRH33_17310; dihydropyrimidine dehydrogenase (NAD+) subunit PreA: preA (HRH33_17315).
(2) 5,6-Dihydrouracil <=> 3-Ureidopropionate. 5,6-Dihydrouracil + H2O <=> 3-Ureidopropionate (R02269, EC 3.5.2.2). Catalysed by dihydropyrimidinase: hydA (HRH33_17305).
(3) 3-Ureidopropionate <=> beta-Alanine. 3-Ureidopropionate + H2O <=> beta-Alanine + CO2 + Ammonia (R00905, EC 3.5.1.6). Catalysed by beta-ureidopropionase / N-carbamoyl-L-amino-acid hydrolase: HRH33_17295.
(4) New starting compound: Thymine => (R)-5,6-Dihydrothymine. (R)-5,6-Dihydrothymine + NAD+ <=> Thymine + NADH + H+ (R11026, EC 1.3.1.1). Catalysed by dihydropyrimidine dehydrogenase (NAD+) subunit PreT: HRH33_17310; dihydropyrimidine dehydrogenase (NAD+) subunit PreA: preA.
(5) (R)-5,6-Dihydrothymine => (R)-3-Ureidoisobutyrate. (R)-5,6-Dihydrothymine + H2O <=> (R)-3-Ureidoisobutyrate (R03055, EC 3.5.2.2). Catalysed by dihydropyrimidinase: hydA.
(6) (R)-3-Ureidoisobutyrate => (R)-3-Amino-2-methylpropanoate. (R)-3-Ureidoisobutyrate + H2O <=> (R)-3-Amino-2-methylpropanoate + CO2 + Ammonia (R04666, EC 3.5.1.6). Catalysed by beta-ureidopropionase / N-carbamoyl-L-amino-acid hydrolase: HRH33_17295.

Further reactions
Propanoyl-CoA <=> Propenoyl-CoA. Electron-transferring flavoprotein + Propanoyl-CoA <=> Reduced electron-transferring flavoprotein + Propenoyl-CoA (R04432, EC 1.3.8.1). Catalysed by butyryl-CoA dehydrogenase: HRH33_14060.
Propenoyl-CoA <=> 3-Hydroxypropionyl-CoA. 3-Hydroxypropionyl-CoA <=> Propenoyl-CoA + H2O (R03045, EC 4.2.1.17). Catalysed by enoyl-CoA hydratase: HRH33_14055; 3-hydroxyacyl-CoA dehydrogenase / enoyl-CoA hydratase / 3-hydroxybutyryl-CoA epimerase: HRH33_20325; 3-hydroxyacyl-CoA dehydrogenase / enoyl-CoA hydratase / 3-hydroxybutyryl-CoA epimerase / enoyl-CoA isomerase: fadB (HRH33_08420).
3-Oxopropanoate => Acetyl-CoA. 3-Oxopropanoate + CoA + NAD+ <=> Acetyl-CoA + CO2 + NADH + H+ (R00705, EC 1.2.1.18, 1.2.1.27). Catalysed by malonate-semialdehyde dehydrogenase (acetylating) / methylmalonate-semialdehyde dehydrogenase: HRH33_04235, HRH33_11195, HRH33_22670.
3-Oxopropanoate => Acetyl-CoA. 3-Oxopropanoate + CoA + NADP+ <=> Acetyl-CoA + CO2 + NADPH + H+ (R00706, EC 1.2.1.18). Catalysed by malonate-semialdehyde dehydrogenase (acetylating) / methylmalonate-semialdehyde dehydrogenase: HRH33_04235, HRH33_11195, HRH33_22670.
3-Oxopropanoate <=> beta-Alanine. L-Alanine + 3-Oxopropanoate <=> Pyruvate + beta-Alanine (R00907, EC 2.6.1.18). Catalysed by beta-alanine--pyruvate transaminase: HRH33_04230.
beta-Alanine <=> 3-Oxopropanoate. beta-Alanine + 2-Oxoglutarate <=> 3-Oxopropanoate + L-Glutamate (R00908, EC 2.6.1.19). Catalysed by 4-aminobutyrate aminotransferase / (S)-3-amino-2-methylpropionate transaminase / 5-aminovalerate transaminase: HRH33_06490.
beta-Alanine => Pantothenate. ATP + (R)-Pantoate + beta-Alanine <=> AMP + Diphosphate + Pantothenate (R02473, EC 6.3.2.1). Catalysed by pantoate--beta-alanine ligase: HRH33_22865.
Spermidine => 1,3-Diaminopropane + 4-Aminobutyraldehyde. Spermidine + Oxygen + H2O <=> 1,3-Diaminopropane + 4-Aminobutyraldehyde + Hydrogen peroxide (R01914, EC 1.5.99.6). Catalysed by spermidine dehydrogenase: HRH33_06865.
4-Aminobutyraldehyde => 4-Aminobutanoate. 4-Aminobutyraldehyde + NAD+ + H2O <=> 4-Aminobutanoate + NADH + H+ (R02549, EC 1.2.1.19). Catalysed by aminobutyraldehyde dehydrogenase: HRH33_06870, HRH33_06895.

The pathway described above: beta-Alanine metabolism - Pseudomonas rhodesiae
KEGG pathway prx00410
Class: Metabolism > Metabolism of other amino acids

Modules complete in this genome
Pyrimidine degradation, uracil => beta-alanine, thymine => 3-aminoisobutanoate (M00046)
